Organism: Winogradskyella psychrotolerans RS-3. Proteins placed by automatic annotation (unreviewed entries).

Member: 3-deoxy-8-phosphooctulonate synthase (EC 2.5.1.55). Genes: ADIWIN_1062 (S7VWW5)
  D-arabinose 5-phosphate + phosphoenolpyruvate + H2O = 3-deoxy-alpha-D-manno-2-octulosonate-8-phosphate + phosphate [RHEA:14053]

Pathway: lipopolysaccharide biosynthesis (bacterial outer membrane biogenesis) in Winogradskyella psychrotolerans RS-3.
